Tartrate degradation in Sphingobium psychrophilum

Class: Carbohydrate acid metabolism. Proteins placed by automatic annotation (unreviewed entries).

Sub-pathway: 2-hydroxy-3-oxosuccinate from L-tartrate
Step 1 of 1: tartrate dehydrogenase (EC 1.1.1.93); D-malate dehydrogenase (decarboxylating) (EC 1.1.1.83); tartrate decarboxylase (EC 4.1.1.73). Genes: HHL08_21450 (A0A7X9WZD8)
  tartrate + NAD(+) = 2-hydroxy-3-oxosuccinate + NADH + H(+) [RHEA:18853]
  (2R,3S)-tartrate + NAD(+) = 2-hydroxy-3-oxosuccinate + NADH + H(+) [RHEA:16457]
  (R)-malate + NAD(+) = pyruvate + CO2 + NADH [RHEA:18365]
  (2R,3R)-tartrate + NAD(+) = 2-hydroxy-3-oxosuccinate + NADH + H(+) [RHEA:15209]
  (2R,3R)-tartrate + H(+) = (R)-glycerate + CO2 [RHEA:13317]
